Organism: Aquilegia oxysepala
Source: MapMan bin assignment (PLAZA 5.0)

Genes assigned to this bin (2):
- Aqoxy7G01292
- Aqoxy7G03705

MapMan bin: RNA processing > messenger ribonucleoparticle (mRNP) export > TREX/THO mRNP trafficking complex > helicase (UAP56)
Identifier: 16.10.1.3
Parent bin: RNA processing > messenger ribonucleoparticle (mRNP) export > TREX/THO mRNP trafficking complex
